Ectoine biosynthesis in Saccharopolyspora spinosa

Class: Amine and polyamine biosynthesis. Proteins placed by automatic annotation (unreviewed entries).

Sub-pathway: L-ectoine from L-aspartate 4-semialdehyde
Step 1 of 3: diaminobutyrate--2-oxoglutarate transaminase (EC 2.6.1.76). Genes: A8926_1469 (A0A2N3XTF7)
  L-2,4-diaminobutanoate + 2-oxoglutarate = L-aspartate 4-semialdehyde + L-glutamate [RHEA:11160]
Step 2 of 3: diaminobutyrate acetyltransferase (EC 2.3.1.178). Genes: ectA (A8926_1470, A0A2N3XTD3)
  L-2,4-diaminobutanoate + acetyl-CoA = (2S)-4-acetamido-2-aminobutanoate + CoA + H(+) [RHEA:16901]
Step 3 of 3: ectoine synthase (EC 4.2.1.108). Genes: ectC (A8926_1468, A0A2N3XTI8)
  (2S)-4-acetamido-2-aminobutanoate = L-ectoine + H2O [RHEA:17281]
